EMBL GEMs Dethiosulfovibrio salsuginis USBA 82: Pyruvate metabolism
Organism: Dethiosulfovibrio salsuginis USBA 82
10 reactions and 7 genes.
The model file names no subsystems; reactions are grouped by the subsystem or pathway that their identifiers have in BiGG, VMH, KEGG or MetaCyc, so a group may be only a fragment of its pathway.

reaction | equation | compartment | EC | gene rule | PMID
Acetate kinase | Acetate + ATP <=> Acetyl phosphate + ADP | cytosol | 2.7.2.15 | WP_085543527.1 | -
Phosphotransacetylase | Acetyl-CoA + Phosphate <=> Acetyl phosphate + CoA | cytosol | 2.3.1.8 | WP_085544047.1 | -
Aldose reductase (acetol) | Acetol + H+ + NADPH => (S)-Propane-1,2-diol + NADP+ | cytosol | - | - | -
Lactate racemase | L-Lactate <=> D-Lactate | cytosol | 5.1.2.1 | WP_085543779.1 | -
D-lactate dehydrogenase | D-Lactate + NAD+ <=> H+ + NADH + Pyruvate | cytosol | 1.1.1.28 | WP_085544045.1 | -
Oxaloacetate decarboxylase | H+ + Oxaloacetate => CO2 + Pyruvate | cytosol | 4.1.1.3 | WP_085545383.1 or (WP_085543384.1 and WP_085545383.1) | -
Acetaldehyde dehydrogenase (acetylating) | Acetaldehyde + CoA + NAD+ <=> Acetyl-CoA + H+ + NADH | cytosol | 1.2.1.10 | WP_085545267.1 | -
Acetaldehyde dehydrogenase | Acetyl-CoA + 2 H+ + 2 NADH => CoA + Ethanol + 2 NAD+ | cytosol | - | WP_085545267.1 | -
Alcohol dehydrogenase (ethanol) | Ethanol + NAD+ <=> Acetaldehyde + H+ + NADH | cytosol | 1.1.1.71 | WP_085545267.1 | -
Alcohol dehydrogenase  reverse rxn  acetaldehyde   ethanol | Acetaldehyde + H+ + NADH => Ethanol + NAD+ | cytosol | 1.1.1.71 | WP_085545267.1 | -

Genes: WP_085545267.1, WP_085543527.1, WP_085543779.1, WP_085544045.1, WP_085545383.1, WP_085543384.1, WP_085544047.1